sucrose biosynthesis I (from photosynthesis)

Organism: Zea mays CML247
Source: MaizeGDB_E2P2_CML247 E2P2 pathway table (computationally predicted pathway/genome database)

Steps:
1. 3-phospho-D-glycerate + ATP <=> 3-phospho-D-glyceroyl phosphate + ADP (EC 2.7.2.3; PHOSGLYPHOS-RXN)
   enzyme: phosphoglycerate kinase, encoded by Zm00023ab049030, Zm00023ab154600, Zm00023ab239670, Zm00023ab300580, Zm00023ab363360
2. H+ + 3-phospho-D-glyceroyl phosphate + NADH <=> D-glyceraldehyde 3-phosphate + phosphate + NAD+ (EC 1.2.1.12; GAPOXNPHOSPHN-RXN)
   enzyme: glyceraldehyde-3-phosphate dehydrogenase (phosphorylating), encoded by Zm00023ab007310, Zm00023ab082800, Zm00023ab178090, Zm00023ab189290, Zm00023ab213280, Zm00023ab239740, Zm00023ab245440, Zm00023ab253680, Zm00023ab268450, Zm00023ab269230, Zm00023ab428100, Zm00023ab436660
3. glycerone phosphate + D-glyceraldehyde 3-phosphate <=> β-D-fructofuranose 1,6-bisphosphate (EC 4.1.2.13; F16ALDOLASE-RXN)
   enzyme: fructose-bisphosphate aldolase, encoded by Zm00023ab085940, Zm00023ab129490, Zm00023ab148230, Zm00023ab162970, Zm00023ab176540, Zm00023ab206600, Zm00023ab256320, Zm00023ab344800, Zm00023ab376250, Zm00023ab392370, Zm00023ab397420, Zm00023ab419650, Zm00023ab442070
4. β-D-fructofuranose 1,6-bisphosphate + H2O => β-D-fructofuranose 6-phosphate + phosphate (EC 3.1.3.11; F16BDEPHOS-RXN; location: periplasm (sensu Gram-negative Bacteria), cytosol)
   enzyme: fructose-bisphosphatase, encoded by Zm00023ab012880, Zm00023ab150690, Zm00023ab359060, Zm00023ab400440
5. β-D-fructofuranose 6-phosphate <=> α-D-glucose 6-phosphate (EC 5.3.1.9; PGLUCISOM-RXN)
   enzyme: glucose-6-phosphate isomerase, encoded by Zm00023ab061170, Zm00023ab104290, Zm00023ab325170, Zm00023ab405120
[UDP-α-D-glucose biosynthesis I]
6. D-glucopyranose 6-phosphate <=> α-D-glucopyranose 1-phosphate (EC 5.4.2.2; PHOSPHOGLUCMUT-RXN)
   enzyme: phosphoglucomutase (alpha-D-glucose-1,6-bisphosphate-dependent), encoded by Zm00023ab057000, Zm00023ab164050, Zm00023ab222230, Zm00023ab315540, Zm00023ab318480, Zm00023ab453570
7. α-D-glucopyranose 1-phosphate + UTP + H+ <=> UDP-α-D-glucose + diphosphate (EC 2.7.7.64, 2.7.7.9; GLUC1PURIDYLTRANS-RXN)
   enzyme: UTP-monosaccharide-1-phosphate uridylyltransferase, encoded by Zm00023ab233110, Zm00023ab244260, Zm00023ab281550, Zm00023ab294200, Zm00023ab386210
8. UDP-α-D-glucose + β-D-fructofuranose 6-phosphate => sucrose 6F-phosphate + UDP + H+ (EC 2.4.1.14; SUCROSE-PHOSPHATE-SYNTHASE-RXN)
   enzyme: sucrose-phosphate synthase, encoded by Zm00023ab023120, Zm00023ab147350, Zm00023ab172290, Zm00023ab182250, Zm00023ab228250, Zm00023ab241180, Zm00023ab283880, Zm00023ab375670, Zm00023ab397690
   follows step 4
9. sucrose 6F-phosphate + H2O => sucrose + phosphate (EC 3.1.3.24; SUCROSE-PHOSPHATASE-RXN)
   enzyme: sucrose-phosphate phosphatase, encoded by Zm00023ab270260, Zm00023ab362020, Zm00023ab430240

Genes (61): Zm00023ab049030, Zm00023ab154600, Zm00023ab239670, Zm00023ab300580, Zm00023ab363360, Zm00023ab007310, Zm00023ab082800, Zm00023ab178090, Zm00023ab189290, Zm00023ab213280, Zm00023ab239740, Zm00023ab245440, Zm00023ab253680, Zm00023ab268450, Zm00023ab269230, Zm00023ab428100, Zm00023ab436660, Zm00023ab085940, Zm00023ab129490, Zm00023ab148230, Zm00023ab162970, Zm00023ab176540, Zm00023ab206600, Zm00023ab256320, Zm00023ab344800, Zm00023ab376250, Zm00023ab392370, Zm00023ab397420, Zm00023ab419650, Zm00023ab442070, Zm00023ab012880, Zm00023ab150690, Zm00023ab359060, Zm00023ab400440, Zm00023ab061170, Zm00023ab104290, Zm00023ab325170, Zm00023ab405120, Zm00023ab057000, Zm00023ab164050, Zm00023ab222230, Zm00023ab315540, Zm00023ab318480, Zm00023ab453570, Zm00023ab233110, Zm00023ab244260, Zm00023ab281550, Zm00023ab294200, Zm00023ab386210, Zm00023ab023120, Zm00023ab147350, Zm00023ab172290, Zm00023ab182250, Zm00023ab228250, Zm00023ab241180, Zm00023ab283880, Zm00023ab375670, Zm00023ab397690, Zm00023ab270260, Zm00023ab362020, Zm00023ab430240

Identifier: SUCSYN-PWY
Synonyms: sucrose biosynthesis I (from Calvin cycle intermediates); sucrose biosynthesis I
Pathway class: Sucrose Biosynthesis
Sub-pathways: UDP-α-D-glucose biosynthesis I
Linked pathways: glycerone phosphate -> Calvin-Benson-Bassham cycle; 3-phospho-D-glycerate -> Calvin-Benson-Bassham cycle
Expected taxonomic range: Cyanobacteriota; Viridiplantae
Evidence in the reference record: experimental
References: PMID 21253566, 15012202

Summary (from the reference record of this pathway):
Triose phosphate, the product of photosynthetic carbon fixation, is transported from the chloroplast into the cytoplasm. In the cytoplasm, it is transformed to hexose phosphate by enzymes of the gluconeogenesis pathway. These hexoses are used in sucrose biosynthesis in the cytoplasm. Sucrose is thus the principal product of carbon fixation during photosynthesis. It is the form in which most fixed organic carbon is translocated from photosynthetic tissue to non-photosynthetic organs. Sucrose provides substrates for storage glycosides such as starch and fructans. Storage glycosides including sucrose are mobilized and utilized during seed germination and plant growth. The last step of sucrose biosynthesis involves the enzymatic reaction of either sucrose-6-phosphate phosphorylase, or sucrose synthase. The latter one was speculated not to be the case in vivo. Under most physiological conditions, sucrose synthase is usually assigned a role in sucrose cleavage rather than its synthesis.
